Organism: Amycolatopsis keratiniphila. Proteins placed by automatic annotation (unreviewed entries).

Sub-pathway: isocitrate from oxaloacetate
Step 1 of 2: citrate synthase (unknown stereospecificity) (EC 2.3.3.16); citrate (Si)-synthase (EC 2.3.3.1). Genes: gltA (AORI_7199, R4TC02)
  oxaloacetate + acetyl-CoA + H2O = citrate + CoA + H(+) [RHEA:16845]
Step 2 of 2: aconitate hydratase (EC 4.2.1.3). Genes: acnA (AORI_3764, R4SSG4)
  citrate = D-threo-isocitrate [RHEA:10336]

Sub-pathway: succinyl-CoA from 2-oxoglutarate (dehydrogenase route)
Step 1 of 1: dihydrolipoyllysine-residue succinyltransferase (EC 2.3.1.61); oxoglutarate dehydrogenase (succinyl-transferring) (EC 1.2.4.2). Genes: kgd (AORI_6764, R4TAP3)
  N(6)-[(R)-dihydrolipoyl]-L-lysyl-[protein] + succinyl-CoA = N(6)-[(R)-S(8)-succinyldihydrolipoyl]-L-lysyl-[protein] + CoA [RHEA:15213]
  N(6)-[(R)-lipoyl]-L-lysyl-[protein] + 2-oxoglutarate + H(+) = N(6)-[(R)-S(8)-succinyldihydrolipoyl]-L-lysyl-[protein] + CO2 [RHEA:12188]

Sub-pathway: succinate from succinyl-CoA (ligase route)
Step 1 of 1: succinate--CoA ligase (ADP-forming) (EC 6.2.1.5); succinate--CoA ligase (GDP-forming) (EC 6.2.1.4). Genes: sucC (AORI_0795, R4SIF5), sucD (AORI_0796, R4SKX5)
  succinate + ATP + CoA = succinyl-CoA + ADP + phosphate [RHEA:17661]
  GTP + succinate + CoA = succinyl-CoA + GDP + phosphate [RHEA:22120]

Sub-pathway: fumarate from succinate (eukaryal route)
Step 1 of 1: succinate dehydrogenase (EC 1.3.5.1). Genes: sdhA (AORI_0857, R4STI0)
  a quinone + succinate = fumarate + a quinol [RHEA:40523]

Sub-pathway: (S)-malate from fumarate
Step 1 of 1: fumarate hydratase (EC 4.2.1.2). Genes: fumC (AORI_6884, R4TB50)
  (S)-malate = fumarate + H2O [RHEA:12460]

Not placed at a step:
Other members. Genes: gltA (AORI_7233, R4T4P4)

Pathway: tricarboxylic acid cycle (carbohydrate metabolism) in Amycolatopsis keratiniphila.
